EMBL GEMs Clostridium hungatei DSM 14427: Folate Metabolism
Organism: Clostridium hungatei DSM 14427
9 reactions and 6 genes.
The model file names no subsystems; reactions are grouped by the subsystem or pathway that their identifiers have in BiGG, VMH, KEGG or MetaCyc, so a group may be only a fragment of its pathway.

1. Alkaline phosphatase  Dihydroneopterin, EC 3.1.3.1
   2-Amino-4-hydroxy-6-(erythro-1,2,3-trihydroxypropyl)dihydropteridine triphosphate + 3 H2O → Dihydroneopterin + 2 H+ + 3 Phosphate  (cytosol)
   Genes: WP_080064383.1

2. Dihydrofolate reductase
   7,8-Dihydrofolate + NADP+ ⇌ NADPH + Folate  (cytosol)
   Genes: WP_080065766.1

3. Formate-tetrahydrofolate ligase, EC 6.3.4.3
   ATP + Formate + 5,6,7,8-Tetrahydrofolate → 10-Formyltetrahydrofolate + ADP + Phosphate  (cytosol)
   Genes: WP_080063187.1

4. Methenyltetrahydrofolate cyclohydrolase, EC 3.5.4.9
   H2O + 5,10-Methenyltetrahydrofolate ⇌ 10-Formyltetrahydrofolate + H+  (cytosol)
   Genes: WP_080063187.1 or WP_080065246.1

5. Glycolaldehyde dehydrogenase, EC 1.2.1.21
   Glycolaldehyde + H2O + NAD+ → Glycolate + 2 H+ + NADH  (cytosol)

6. Methylenetetrahydrofolate dehydrogenase (NADP), EC 1.5.1.5
   5,10-Methylenetetrahydrofolate + NADP+ ⇌ 5,10-Methenyltetrahydrofolate + NADPH  (cytosol)
   Genes: WP_080065246.1

7. 5,10-methylenetetrahydrofolate reductase (NADH), EC 1.5.1.20
   2 H+ + 5,10-Methylenetetrahydrofolate + NADH → 5-Methyltetrahydrofolate + NAD+  (cytosol)
   Genes: WP_080064198.1

8. 5,10-methylenetetrahydrofolate reductase (NADH), EC 1.5.1.20
   H+ + 5,10-Methylenetetrahydrofolate + NADH → 5-Methyltetrahydrofolate + NAD+  (cytosol)
   Genes: WP_080064198.1

9. 5 10 methylenetetrahydrofolatereductase  NADPH, EC 1.5.1.20
   2 H+ + 5,10-Methylenetetrahydrofolate + NADPH → 5-Methyltetrahydrofolate + NADP+  (cytosol)
   Genes: WP_080064198.1 or WP_080064491.1